Citric acid cycle in Clostridium cochlearium NCTC13027
Subsystem of AGORA2 Clostridium cochlearium NCTC13027, a genome-scale metabolic model of Clostridium cochlearium NCTC13027, version 2.01. It holds 12 reactions and 11 genes.

- FADH2 + Ubiquinone-8 <=> FAD + Ubiquinol-8 in the cytosol. succinate dehyrdogenase (EC 1.3.99.1), no gene assigned. MetaNetX MNXR84240.
- Citrate <=> Isocitrate in the cytosol. Aconitase (EC 4.2.1.3), no gene assigned. Rhea 10339; KEGG R01324; MetaNetX MNXR95384.
- Isocitrate + NADP+ => 2-Oxoglutarate + CO2 + NADPH in the cytosol. Isocitrate Dehydrogenase (NADP) (EC 1.1.1.42), no gene assigned.
- Citrate => Acetate + Oxaloacetate in the cytosol. Citrate Lyase (EC 4.1.3.6), encoded by (CKV72_RS10925 or CKV72_RS10545) or (citF or citF) or (citD or citD). Rhea 10763; KEGG R00362; MetaNetX MNXR96731.
- Acetyl-CoA + H2O + Oxaloacetate => Citrate + CoA + H+ in the cytosol. citrate synthase (EC 2.3.3.1, 2.3.3.16, 2.3.3.3), no gene assigned.
- L-malate + NAD+ <=> H+ + NADH + Oxaloacetate in the cytosol. Malate Dehydrogenase (EC 1.1.1.299, 1.1.1.37), no gene assigned. Rhea 21435; KEGG R00342; MetaNetX MNXR101439.
- Fumarate + Menaquinol 8 => Menaquinone 8 + Succinate in the cytosol. fumarate reductase (EC 1.3.99.1), encoded by (CKV72_RS06375 or CKV72_RS06185 or CKV72_RS07755 or CKV72_RS06370 or CKV72_RS03190) and unknown genes. MetaNetX MNXR26704.
- FAD + Succinate <=> FADH2 + Fumarate in the cytosol. succinate dehydrogenase (EC 1.3.5.2), encoded by CKV72_RS03190 or CKV72_RS06370 or CKV72_RS06375 or CKV72_RS06185 or CKV72_RS07755. MetaNetX MNXR82874.
- 2-Demethylmenaquinol 8 + Fumarate => 2-Demethylmenaquinone 8 + Succinate in the cytosol. fumarate reductase (EC 1.3.99.1), encoded by unknown genes and (CKV72_RS07755 or CKV72_RS06185 or CKV72_RS06375 or CKV72_RS03190 or CKV72_RS06370) and unknown gene. MetaNetX MNXR69006.
- Ubiquinone-8 + Succinate => Fumarate + Ubiquinol-8 in the cytosol. succinate dehydrogenase (irreversible) (EC 1.3.5.2), encoded by unknown genes and (CKV72_RS03190 or CKV72_RS06370 or CKV72_RS06375 or CKV72_RS06185 or CKV72_RS07755). MetaNetX MNXR69008.
- Fumarate + Ubiquinol-8 => Ubiquinone-8 + Succinate in the cytosol. fumarate reductase (EC 1.3.99.1), no gene assigned.
- Fumarate + H2O <=> L-malate in the cytosol. Fumarase (EC 4.2.1.2), encoded by CKV72_RS10940 or CKV72_RS10935. Rhea 12463; KEGG R01082; MetaNetX MNXR99705.